One subsystem of EMBL GEMs Pimelobacter simplex VKM Ac 2033D, a genome-scale metabolic model of Pimelobacter simplex VKM Ac 2033D: 11 reactions and 7 genes.
The model file names no subsystems; reactions are grouped by the subsystem or pathway that their identifiers have in BiGG, VMH, KEGG or MetaCyc, so a group may be only a fragment of its pathway.

1. Palmitoyl CoA desaturase  n C160CoA   n C161CoA, EC 1.14.19.1
   H+ + NADPH + O2 + Palmitoyl-CoA (n-C16:0CoA) -> 2 H2O + Hexadecenoyl-CoA (n-C16:1CoA) + NADP+  (cytosol)
   Genes: KR76_RS23970 [WP_038681944_1]

2. FAO10
   ATP + 9 CoA + 7 FAD + 8 H2O + 8 NAD+ + Octadecenoate (n-C18:1) -> 9 Acetyl-CoA + AMP + 7 FADH2 + 8 H+ + 8 NADH + Diphosphate  (cytosol)
   Genes: KR76_RS00680 [WP_038675901_1] and WP_038675903.1 and KR76_RS10655 [WP_038678158_1] and WP_038682044.1

3. FAO11
   ATP + 8 CoA + 6 FAD + 7 H2O + Hexadecenoate (n-C16:1) + 7 NAD+ -> 8 Acetyl-CoA + AMP + 6 FADH2 + 7 H+ + 7 NADH + Diphosphate  (cytosol)
   Genes: KR76_RS00680 [WP_038675901_1] and WP_038675903.1 and KR76_RS10655 [WP_038678158_1] and WP_038682044.1

4. Fatty acid synthase  n C140, EC 2.3.1.85
   Dodecanoate (n-C12:0) + 3 H+ + Malonyl-CoA + 2 NADPH -> CO2 + CoA + H2O + 2 NADP+ + Tetradecanoate (n-C14:0)  (cytosol)
   Genes: KR76_RS18730 [WP_038680406_1]

5. Fatty acid oxidation (tetradecanoate)
   ATP + 7 CoA + 6 FAD + 6 H2O + 6 NAD+ + Tetradecanoate (n-C14:0) -> 7 Acetyl-CoA + AMP + 6 FADH2 + 6 H+ + 6 NADH + Diphosphate  (cytosol)
   Genes: KR76_RS00680 [WP_038675901_1] and WP_038675903.1 and KR76_RS10655 [WP_038678158_1] and WP_038682044.1

6. Fatty acid synthase  n C160, EC 2.3.1.85
   3 H+ + Malonyl-CoA + 2 NADPH + Tetradecanoate (n-C14:0) -> CO2 + CoA + H2O + Hexadecanoate (n-C16:0) + 2 NADP+  (cytosol)

7. Fatty acid oxidation (n-C16:0)
   ATP + 8 CoA + 7 FAD + 7 H2O + Hexadecanoate (n-C16:0) + 7 NAD+ -> 8 Acetyl-CoA + AMP + 7 FADH2 + 7 H+ + 7 NADH + Diphosphate  (cytosol)
   Genes: KR76_RS00680 [WP_038675901_1] and WP_038675903.1 and KR76_RS10655 [WP_038678158_1] and WP_038682044.1

8. Malonyl-CoA Decarboxylase cytoplasmic, EC 4.1.1.9
   H+ + Malonyl-CoA -> Acetyl-CoA + CO2  (cytosol)
   Genes: KR76_RS01480 [WP_038676118_1]

9. PLIPA1E160, EC 3.1.1.32
   H2O + Phosphatidylethanolamine (dihexadecanoyl, n-C16:0) -> 2-Acyl-sn-glycero-3-phosphoethanolamine (n-C16:0) + H+ + Hexadecanoate (n-C16:0)  (cytosol)

10. PLIPA1E180, EC 3.1.1.32
   H2O + Phosphatidylethanolamine (dioctadecanoyl, n-C18:0) -> 2-Acyl-sn-glycero-3-phosphoethanolamine (n-C18:0) + H+ + Octadecanoate (n-C18:0)  (cytosol)

11. Fatty acid oxidation (octadecanoate)
   ATP + 9 CoA + 8 FAD + 8 H2O + 8 NAD+ + Octadecanoate (n-C18:0) -> 9 Acetyl-CoA + AMP + 8 FADH2 + 8 H+ + 8 NADH + Diphosphate  (cytosol)
   Genes: KR76_RS00680 [WP_038675901_1] and WP_038675903.1 and KR76_RS10655 [WP_038678158_1] and WP_038682044.1

Genes: KR76_RS23970, KR76_RS00680, WP_038675903.1, KR76_RS10655, WP_038682044.1, KR76_RS18730, KR76_RS01480

Subsystem: Fatty Acid Metabolism